Inositol phosphate metabolism in Vibrio cidicii
Subsystem of 414765.3 (emmamglass/ProbioticsAndWomensHealth), a genome-scale metabolic model of Vibrio cidicii. It holds 5 reactions and 6 genes.
The model file names no subsystems; reactions are grouped by the subsystem or pathway that their identifiers have in BiGG, VMH, KEGG or MetaCyc, so a group may be only a fragment of its pathway.
The model names genes by KEGG entries, such as obg:Verru16b_01485. These are probably homologs, not this organism's own genes.

reaction | equation | compartment | EC | gene rule | PMID
Myo-Inositol-Hexaphosphate 3-Phosphohydrolase | Phytate + H2O <=> Inositol 1,2,4,5,6-pentakisphosphate + Phosphate | cytosol | 3.1.3.62, 3.1.3.8 | obg:Verru16b_01485 or ann:EH233_03635 or hao:PCC7418_2684 | -
scyllo-inositol:NADP+ oxidoreductase | scyllo-Inositol + NADP <=> 2-Inosose + NADPH + H+ | cytosol | 1.1.1.-, 1.1.1.371 | vcx:VAA049_1809 | -
1D-myo-Inositol 1-phosphate phosphohydrolase | Inositol 1-phosphate + H2O => L-Inositol + Phosphate | cytosol | 3.1.3.25 | vvu:VV1_0441 | -
1D-myo-Inositol 4-phosphate phosphohydrolase | Inositol 4-phosphate + H2O => Phosphate + L-Inositol | cytosol | 3.1.3.25 | vvu:VV1_0441 | -
D-Chiro-Inositol:Nad+ Oxidoreductase | (+)-chiro-inositol + NAD <=> (2R,3R,4S,5S,6R)-2,3,4,5,6-pentahydroxycyclohexanone + NADH + H+ | cytosol | 1.1.1.18, 1.1.1.369 | mauu:NCTC10437_03750 | -

Genes: obg:Verru16b_01485, ann:EH233_03635, hao:PCC7418_2684, vcx:VAA049_1809, vvu:VV1_0441, mauu:NCTC10437_03750